Organism: Solanum tuberosum
Source: MapMan bin assignment (Mercator4 v7, UniTato)

Genes assigned to this bin (1):
- Soltu.DM.01G037100

MapMan bin: Photosynthesis > photophosphorylation > photosystem II > photosynthetic acclimation > non-photochemical quenching (NPQ) > qE/qZ-type quenching > regulatory protein *(FLAP1)
Identifier: 1.1.1.5.2.1.4
Parent bin: Photosynthesis > photophosphorylation > photosystem II > photosynthetic acclimation > non-photochemical quenching (NPQ) > qE/qZ-type quenching
